1,4-dihydroxy-2-naphthoate biosynthesis in Allolucifera butyrica

Class: Quinol/quinone metabolism. Proteins placed by automatic annotation (unreviewed entries).

Sub-pathway: 1,4-dihydroxy-2-naphthoate from chorismate
Step 2 of 7: 2-succinyl-5-enolpyruvyl-6-hydroxy-3-cyclohexene-1-carboxylic-acid synthase (EC 2.2.1.9). Genes: menD (LUCI_1331, A0A498R0Q7)
  isochorismate + 2-oxoglutarate + H(+) = 5-enolpyruvoyl-6-hydroxy-2-succinyl-cyclohex-3-ene-1-carboxylate + CO2 [RHEA:25593]
Step 3 of 7: 2-succinyl-6-hydroxy-2,4-cyclohexadiene-1-carboxylate synthase (EC 4.2.99.20). Genes: menH (LUCI_1330, A0A498R4S1)
  5-enolpyruvoyl-6-hydroxy-2-succinyl-cyclohex-3-ene-1-carboxylate = (1R,6R)-6-hydroxy-2-succinyl-cyclohexa-2,4-diene-1-carboxylate + pyruvate [RHEA:25597]
Step 4 of 7: o-succinylbenzoate synthase (EC 4.2.1.113). Genes: menC (LUCI_3613, A0A498RAC4)
  (1R,6R)-6-hydroxy-2-succinyl-cyclohexa-2,4-diene-1-carboxylate = 2-succinylbenzoate + H2O [RHEA:10196]
Step 5 of 7: o-succinylbenzoate--CoA ligase (EC 6.2.1.26). Genes: menE (LUCI_1328, A0A498R7H2)
  2-succinylbenzoate + ATP + CoA = 2-succinylbenzoyl-CoA + AMP + diphosphate [RHEA:17009]
Step 6 of 7: 1,4-dihydroxy-2-naphthoyl-CoA synthase (EC 4.1.3.36). Genes: menB (LUCI_1329, A0A498R3X9)
  2-succinylbenzoyl-CoA + H(+) = 1,4-dihydroxy-2-naphthoyl-CoA + H2O [RHEA:26562]
